# Phytohormone action > salicylic acid > conjugation and degradation

Organism: Populus trichocarpa
Source: MapMan bin assignment (PLAZA 5.0)

Phytohormone action > salicylic acid > conjugation and degradation > salicylic acid 3-hydroxylase (DLO) (4):
LOC7490718, LOC7455370, LOC112323332, LOC7489074

Identifier: 11.8.3
Parent bin: Phytohormone action > salicylic acid
Child terms with annotated genes: Phytohormone action > salicylic acid > conjugation and degradation > salicylic acid 3-hydroxylase (DLO) (4)
